L-valine degradation I

Organism: Brassica rapa FPsc
Source: Brapa_fpscCyc enzyme list, placed on PMN pathways by enzyme name (computationally predicted pathway/genome database)

Identifier: VALDEG-PWY
Pathway class: L-valine Degradation
Linked pathways: 3-methyl-2-oxobutanoate -> phosphopantothenate biosynthesis I
Evidence in the reference record: computational

Summary (from the reference record of this pathway):
In plants the branched-chain amino acids, leucine, isoleucine and valine, can be broken down. The end products of the catabolic pathways, acetyl-CoA, propionyl-CoA and acetoacetate, enter the TCA cycle to generate energy. The branched-chain amino acids promote their own degradations, but only during seed germination, senescence, or under sugar starvation. It suggests the degradation pathways provide alternative carbon sources for the plant during severe conditions. In addition, the branched-chain amino acids and their derived alpha-keto acids are cytotoxic. Thus the degradation pathways may be an important detoxification mechanism to prevent their build-up. Degradation of the three branched-chain amino acids shares the same enzymes for the initial steps. All the Arabidopsis enzymes for leucine degradation have been detected in mitochondria[PMID 14764908], suggesting a mitochondrial location of the pathway. A few later step enzymes for isoleucine and valine degradation were not detected in this organelle. Rather, they were found in peroxisomes. It is possible that the degradation of isoleucine and valine spans mitochondria and peroxisomes in Arabidopsis[PMID 14764908]. In some other plants including mung bean and sunflower, isolated peroxisomes can convert labeled branched-chain amino acids to propionyl- and acetyl-CoAs. It indicates peroxisomes could be the sole location of branched-chain amino acid degradation pathways in certain species[PMID 16666252, 16667190].

Reaction steps:
1. L-valine + 2-oxoglutarate <=> L-glutamate + 3-methyl-2-oxobutanoate (EC 2.6.1.42; BRANCHED-CHAINAMINOTRANSFERVAL-RXN)
   no enzyme is linked to this step in the database
2. 3-methyl-2-oxobutanoate + coenzyme A + NAD+ => isobutanoyl-CoA + CO2 + NADH (EC 1.2.1.25; 1.2.1.25-RXN)
   no enzyme is linked to this step in the database
3. isobutanoyl-CoA + an oxidized electron-transfer flavoprotein + H+ => methylacrylyl-CoA + a reduced electron-transfer flavoprotein (EC 1.3.8.5; MEPROPCOA-FAD-RXN)
   no enzyme is linked to this step in the database
4. methylacrylyl-CoA + H2O => (S)-3-hydroxy-isobutanoyl-CoA (EC 4.2.1.17; METHYLACYLYLCOA-HYDROXY-RXN)
   no enzyme is linked to this step in the database
5. (S)-3-hydroxy-isobutanoyl-CoA + H2O => (S)-3-hydroxy-isobutanoate + H+ + coenzyme A (EC 3.1.2.4; 3-HYDROXYISOBUTYRYL-COA-HYDROLASE-RXN)
   enzyme: 3-hydroxyisobutyryl-CoA hydrolase, encoded by Brara.D00723, Brara.D01759, Brara.D01753, Brara.E01356, Brara.E01358, Brara.H01331, Brara.H02956, Brara.G01889, Brara.C03951, Brara.H02955, Brara.B03984
6. (S)-3-hydroxy-isobutanoate + NAD+ => H+ + NADH + (S)-methylmalonate-semialdehyde (EC 1.1.1.31; 3-HYDROXYISOBUTYRATE-DEHYDROGENASE-RXN)
   enzyme: 3-hydroxyisobutyrate dehydrogenase, encoded by Brara.H01085
7. (S)-methylmalonate-semialdehyde + coenzyme A + NAD+ + H2O => propanoyl-CoA + hydrogen carbonate + NADH + H+ (EC 1.2.1.27; RXN-11213)
   enzyme: methylmalonate-semialdehyde dehydrogenase, encoded by Brara.I00955
8. L-glutamate + (S)-methylmalonate-semialdehyde <=> 2-oxoglutarate + (S)-3-amino-2-methylpropanoate (EC 2.6.1.22; 2.6.1.22-RXN)
   no enzyme is linked to this step in the database
   follows step 6

Genes (13): Brara.D00723, Brara.D01759, Brara.D01753, Brara.E01356, Brara.E01358, Brara.H01331, Brara.H02956, Brara.G01889, Brara.C03951, Brara.H02955, Brara.B03984, Brara.H01085, Brara.I00955
